Pyridoxine 5'-phosphate biosynthesis in Ferrimonas aestuarii

Class: Cofactor biosynthesis. Proteins placed by automatic annotation (unreviewed entries).

Sub-pathway: pyridoxine 5'-phosphate from D-erythrose 4-phosphate
Step 1 of 5: erythrose-4-phosphate dehydrogenase (EC 1.2.1.72). Genes: epd (FCL42_15190, A0A4U1BKK7)
  D-erythrose 4-phosphate + NAD(+) + H2O = 4-phospho-D-erythronate + NADH + 2 H(+) [RHEA:12056]
Step 2 of 5: 4-phosphoerythronate dehydrogenase (EC 1.1.1.290). Genes: pdxB (FCL42_13260, A0A4U1BR42)
  4-phospho-D-erythronate + NAD(+) = (R)-3-hydroxy-2-oxo-4-phosphooxybutanoate + NADH + H(+) [RHEA:18829]
Step 3 of 5: phosphoserine transaminase (EC 2.6.1.52). Genes: serC (FCL42_04415, A0A4U1BR00)
  O-phospho-L-serine + 2-oxoglutarate = 3-phosphooxypyruvate + L-glutamate [RHEA:14329]
  4-(phosphooxy)-L-threonine + 2-oxoglutarate = (R)-3-hydroxy-2-oxo-4-phosphooxybutanoate + L-glutamate [RHEA:16573]
Step 4 of 5: 4-hydroxythreonine-4-phosphate dehydrogenase (EC 1.1.1.262). Genes: pdxA (FCL42_18150, A0A4U1BII0)
  4-(phosphooxy)-L-threonine + NAD(+) = 3-amino-2-oxopropyl phosphate + CO2 + NADH [RHEA:32275]
Step 5 of 5: pyridoxine 5'-phosphate synthase (EC 2.6.99.2). Genes: pdxJ (FCL42_08935, A0A4U1BN27)
  3-amino-2-oxopropyl phosphate + 1-deoxy-D-xylulose 5-phosphate = pyridoxine 5'-phosphate + phosphate + 2 H2O + H(+) [RHEA:15265]
